One subsystem of EMBL GEMs Faecalicatena fissicatena KCTC 15010, a genome-scale metabolic model of Faecalicatena fissicatena KCTC 15010: 3 reactions and 2 genes.
The model file names no subsystems; reactions are grouped by the subsystem or pathway that their identifiers have in BiGG, VMH, KEGG or MetaCyc, so a group may be only a fragment of its pathway.

reaction | equation | compartment | EC | gene rule | PMID
L-2,3,4,5-tetrahydrodipicolinate N2-acetyltransferase | Acetyl-CoA + H2O + 2,3,4,5-Tetrahydrodipicolinate -> CoA + N-Acetyl-L-2-amino-6-oxopimelate | cytosol | 2.3.1.89 | WP_047772638.1 | -
E N-acetyl-L,L-diaminopimelate aminotransferase | L-Glutamate + N-Acetyl-L-2-amino-6-oxopimelate <-> 2-Oxoglutarate + N6-Acetyl-LL-2,6-diaminoheptanedioate | cytosol | 2.6.1.- | WP_083806148.1 | -
N-acetyl-L,L-diaminopimelate deacetylase | H2O + N6-Acetyl-LL-2,6-diaminoheptanedioate <-> LL-2,6-Diaminoheptanedioate + Acetate | cytosol | 3.5.1.47 | - | -

Subsystem: Lysine biosynthesis